MapMan bin: Protein modification > lipidation > glycophosphatidylinositol (GPI) anchor addition > GPI pre-assembly > GPI N-acetylglucosamine transferase complex
Species: Zoysia japonica ssp. nagirizaki
Database: MapMan bin assignment (PLAZA 5.0)
Identifier: 18.3.4.1.1
Parent bin: Protein modification > lipidation > glycophosphatidylinositol (GPI) anchor addition > GPI pre-assembly
Child terms with annotated genes: Protein modification > lipidation > glycophosphatidylinositol (GPI) anchor addition > GPI pre-assembly > GPI N-acetylglucosamine transferase complex > component PIG-C (1); Protein modification > lipidation > glycophosphatidylinositol (GPI) anchor addition > GPI pre-assembly > GPI N-acetylglucosamine transferase complex > component PIG-H (1); Protein modification > lipidation > glycophosphatidylinositol (GPI) anchor addition > GPI pre-assembly > GPI N-acetylglucosamine transferase complex > component PIG-P (1); Protein modification > lipidation > glycophosphatidylinositol (GPI) anchor addition > GPI pre-assembly > GPI N-acetylglucosamine transferase complex > component PIG-Q (1); Protein modification > lipidation > glycophosphatidylinositol (GPI) anchor addition > GPI pre-assembly > GPI N-acetylglucosamine transferase complex > component PIG-Y (1)

Protein modification > lipidation > glycophosphatidylinositol (GPI) anchor addition > GPI pre-assembly > GPI N-acetylglucosamine transferase complex > component PIG-C (1):
- Zjn_sc00017.1.g00250.1.sm.mk

Protein modification > lipidation > glycophosphatidylinositol (GPI) anchor addition > GPI pre-assembly > GPI N-acetylglucosamine transferase complex > component PIG-H (1):
Zjn_sc00005.1.g05180.1.es.mkhc

Protein modification > lipidation > glycophosphatidylinositol (GPI) anchor addition > GPI pre-assembly > GPI N-acetylglucosamine transferase complex > component PIG-P (1):
- Zjn_sc00004.1.g13600.1.sm.mkhc

Protein modification > lipidation > glycophosphatidylinositol (GPI) anchor addition > GPI pre-assembly > GPI N-acetylglucosamine transferase complex > component PIG-Q (1):
Zjn_sc00001.1.g11820.1.sm.mkhc

Protein modification > lipidation > glycophosphatidylinositol (GPI) anchor addition > GPI pre-assembly > GPI N-acetylglucosamine transferase complex > component PIG-Y (1):
Zjn_sc00009.1.g01360.1.am.mk
